Organism: Musa acuminata
Source: MapMan bin assignment (PLAZA 5.0)

Cyclic pyranopterin monophosphate synthase (1):
Ma01_g12900

Accessory protein (1):
Ma03_g03140

MapMan bin: Coenzyme metabolism > molybdenum cofactor biosynthesis > precursor Z biosynthesis
Identifier: 7.1.1
Parent bin: Coenzyme metabolism > molybdenum cofactor biosynthesis
Child terms with annotated genes: Coenzyme metabolism > molybdenum cofactor biosynthesis > precursor Z biosynthesis > cyclic pyranopterin monophosphate synthase (CNX2) (1); Coenzyme metabolism > molybdenum cofactor biosynthesis > precursor Z biosynthesis > accessory protein (CNX3) (1)
